A KEGG organism pathway
Organism: Streptomyces ambofaciens (Prokaryotes > Bacteria > Actinomycetota > Streptomyces)
Derived from the reference map by orthology, which does not show that the pathway is active here.

## Reactions
- 1D-myo-Inositol 3-phosphate => myo-Inositol. 1D-myo-Inositol 3-phosphate + H2O <=> myo-Inositol + Orthophosphate (R01187, EC 3.1.3.25). Catalysed by myo-inositol-1(or 4)-monophosphatase: suhB (SAM23877_5559), SAM23877_7232.
- 1-Phosphatidyl-D-myo-inositol => Inositol 1-phosphate. 1-Phosphatidyl-D-myo-inositol + H2O <=> Inositol 1-phosphate + 1,2-Diacyl-sn-glycerol (R03332, EC 3.1.4.3). Catalysed by phospholipase C: plcN (SAM23877_6344).
- Inositol 1-phosphate => myo-Inositol. Inositol 1-phosphate + H2O <=> myo-Inositol + Orthophosphate (R01185, EC 3.1.3.25). Catalysed by myo-inositol-1(or 4)-monophosphatase: suhB, SAM23877_7232.
- myo-Inositol <=> 2,4,6/3,5-Pentahydroxycyclohexanone. myo-Inositol + NAD+ <=> 2,4,6/3,5-Pentahydroxycyclohexanone + NADH + H+ (R01183, EC 1.1.1.18). Catalysed by myo-inositol 2-dehydrogenase / D-chiro-inositol 1-dehydrogenase: SAM23877_6524, iolG (SAM23877_0967), SAM23877_5978.
- 2,4,6/3,5-Pentahydroxycyclohexanone <=> 3D-3,5/4-Trihydroxycyclohexane-1,2-dione. 2,4,6/3,5-Pentahydroxycyclohexanone <=> 3D-3,5/4-Trihydroxycyclohexane-1,2-dione + H2O (R02782, EC 4.2.1.44). Catalysed by inosose dehydratase: SAM23877_6522.
- 3D-3,5/4-Trihydroxycyclohexane-1,2-dione => 5-Deoxy-D-glucuronate. 3D-3,5/4-Trihydroxycyclohexane-1,2-dione + H2O <=> 5-Deoxy-D-glucuronate (R08603, EC 3.7.1.22). Catalysed by 3D-(3,5/4)-trihydroxycyclohexane-1,2-dione acylhydrolase (decyclizing): iolD (SAM23877_6515).
- 5-Deoxy-D-glucuronate <=> 2-Deoxy-5-keto-D-gluconic acid (R08503, EC 5.3.1.30). Catalysed by 5-deoxy-glucuronate isomerase: SAM23877_6516.
- 2-Deoxy-5-keto-D-gluconic acid => 2-Deoxy-5-keto-D-gluconic acid 6-phosphate. 2-Deoxy-5-keto-D-gluconic acid + ATP <=> 2-Deoxy-5-keto-D-gluconic acid 6-phosphate + ADP (R05661, EC 2.7.1.92). Catalysed by 5-dehydro-2-deoxygluconokinase: SAM23877_6518.
- 3-Oxopropanoate => Acetyl-CoA. 3-Oxopropanoate + CoA + NAD+ <=> Acetyl-CoA + CO2 + NADH + H+ (R00705, EC 1.2.1.18, 1.2.1.27). Catalysed by malonate-semialdehyde dehydrogenase (acetylating) / methylmalonate-semialdehyde dehydrogenase: iolA (SAM23877_2756).
- 3-Oxopropanoate => Acetyl-CoA. 3-Oxopropanoate + CoA + NADP+ <=> Acetyl-CoA + CO2 + NADPH + H+ (R00706, EC 1.2.1.18). Catalysed by malonate-semialdehyde dehydrogenase (acetylating) / methylmalonate-semialdehyde dehydrogenase: iolA.
- Glycerone phosphate => D-Glyceraldehyde 3-phosphate. D-Glyceraldehyde 3-phosphate <=> Glycerone phosphate (R01015, EC 5.3.1.1). Catalysed by triosephosphate isomerase (TIM): SAM23877_0309, tpiA (SAM23877_2021).
- myo-Inositol 4-phosphate => myo-Inositol. myo-Inositol 4-phosphate + H2O <=> myo-Inositol + Orthophosphate (R01186, EC 3.1.3.25). Catalysed by myo-inositol-1(or 4)-monophosphatase: suhB, SAM23877_7232.
- D-Glucose 6-phosphate <=> 1D-myo-Inositol 3-phosphate (R07324, EC 5.5.1.4). Catalysed by myo-inositol-1-phosphate synthase: SAM23877_0187, SAM23877_7486, ino (SAM23877_3757), SAM23877_6270.
- 1D-chiro-Inositol <=> 1-Keto-D-chiro-inositol. 1D-chiro-Inositol + NAD+ <=> 1-Keto-D-chiro-inositol + NADH + H+ (R09951, EC 1.1.1.369). Catalysed by myo-inositol 2-dehydrogenase / D-chiro-inositol 1-dehydrogenase: SAM23877_6524, iolG, SAM23877_5978.

The pathway described above: Inositol phosphate metabolism - Streptomyces ambofaciens
KEGG pathway samb00562
Class: Metabolism > Carbohydrate metabolism
